# Cationic antimicrobial peptide (CAMP) resistance - Jatrophihabitans cynanchi
KEGG pathway jcy01503
Organism: Jatrophihabitans cynanchi (Prokaryotes > Bacteria > Actinomycetota > Jatrophihabitans)
Projected from a reference pathway through KEGG orthologs, so not all of it need apply to this organism.
Only part of this genome's gene assignments is listed here.
Class: Human Diseases > Drug resistance: antimicrobial

Cationic antimicrobial peptides (CAMPs) play an important role in host defense against microbial infection and are key components of the innate immune response. These are found among all classes of life ranging from prokaryotes to humans. In addition to the natural peptides, thousands of synthetic variants have been produced. CAMPs weaken the integrity of the bacterial inner and outer membranes and subsequently kill bacterial cells. On the other hand, bacteria have developed a number of mechanisms against CAMPs. These resistance mechanisms include decreased affinity to CAMPs by substitution of anionic cell surface constituents with cationic molecules; biosynthesis and crosslinking of cell envelope components; external trapping mechanisms that bind or neutralize the CAMPs by direct secretion of proteins, or the release of CAMPs binding molecules from the host cell surface; membrane efflux pumps; and production of peptidases.

Genes:
* M6B22_10950: N-acetylmuramoyl-L-alanine amidase [K01448; EC 3.5.1.28]
* M6B22_11870: N-acetylmuramoyl-L-alanine amidase [K01448; EC 3.5.1.28]
* M6B22_12010: peptidylprolyl isomerase [K03767; EC 5.2.1.8]
* M6B22_07505: trypsin-like peptidase domain-containing protein [K04771; EC 3.4.21.107]
